# Cyanoamino acid metabolism - Microbispora hainanensis
KEGG pathway mhai00460
Organism: Microbispora hainanensis (Prokaryotes > Bacteria > Actinomycetota > Microbispora)
Derived from the reference map by orthology, which does not show that the pathway is active here.
Class: Metabolism > Metabolism of other amino acids

## Reactions
L-Asparagine => L-Aspartate. L-Asparagine + H2O <=> L-Aspartate + Ammonia (R00485, EC 3.5.1.1). Catalysed by L-asparaginase: OHB01_05115, OHB01_12805.
3-Cyano-L-alanine => gamma-Glutamyl-beta-cyanoalanine. 3-Cyano-L-alanine + L-Glutamate <=> gamma-Glutamyl-beta-cyanoalanine + H2O (R03970, EC 2.3.2.2). Catalysed by gamma-glutamyltranspeptidase / glutathione hydrolase: ggt (OHB01_18520), OHB01_38480, OHB01_38700.
3-Aminopropiononitrile => gamma-Glutamyl-beta-aminopropiononitrile. 3-Aminopropiononitrile + L-Glutamate <=> gamma-Glutamyl-beta-aminopropiononitrile + H2O (R03971, EC 2.3.2.2). Catalysed by gamma-glutamyltranspeptidase / glutathione hydrolase: ggt, OHB01_38480, OHB01_38700.
Dhurrin => (S)-4-Hydroxymandelonitrile. Dhurrin + H2O <=> (S)-4-Hydroxymandelonitrile + beta-D-Glucose (R10035, EC 3.2.1.21). Catalysed by beta-glucosidase: OHB01_31550, OHB01_35640, OHB01_39185, OHB01_39245; beta-glucosidase: OHB01_01010, OHB01_02455, OHB01_08975, OHB01_18670, OHB01_27730, OHB01_33110, OHB01_33190, OHB01_39175.
Glycine <=> L-Serine. 5,10-Methylenetetrahydrofolate + Glycine + H2O <=> Tetrahydrofolate + L-Serine (R00945, EC 2.1.2.1). Catalysed by glycine hydroxymethyltransferase: OHB01_19075, OHB01_37540.
Prunasin => Mandelonitrile. Prunasin + H2O <=> Mandelonitrile + D-Glucose (R02558, EC 3.2.1.21). Catalysed by beta-glucosidase: OHB01_31550, OHB01_35640, OHB01_39185, OHB01_39245; beta-glucosidase: OHB01_01010, OHB01_02455, OHB01_08975, OHB01_18670, OHB01_27730, OHB01_33110, OHB01_33190, OHB01_39175.
Amygdalin => Prunasin. Prunasin + D-Glucose <=> Amygdalin + H2O (R02985, EC 3.2.1.21). Catalysed by beta-glucosidase: OHB01_31550, OHB01_35640, OHB01_39185, OHB01_39245; beta-glucosidase: OHB01_01010, OHB01_02455, OHB01_08975, OHB01_18670, OHB01_27730, OHB01_33110, OHB01_33190, OHB01_39175.
Lotaustralin => (2R)-2-Hydroxy-2-methylbutanenitrile. Lotaustralin + H2O <=> (2R)-2-Hydroxy-2-methylbutanenitrile + beta-D-Glucose (R10039, EC 3.2.1.21). Catalysed by beta-glucosidase: OHB01_31550, OHB01_35640, OHB01_39185, OHB01_39245; beta-glucosidase: OHB01_01010, OHB01_02455, OHB01_08975, OHB01_18670, OHB01_27730, OHB01_33110, OHB01_33190, OHB01_39175.
Linamarin => Acetone cyanohydrin. Linamarin + H2O <=> Acetone cyanohydrin + beta-D-Glucose (R10040, EC 3.2.1.21). Catalysed by beta-glucosidase: OHB01_31550, OHB01_35640, OHB01_39185, OHB01_39245; beta-glucosidase: OHB01_01010, OHB01_02455, OHB01_08975, OHB01_18670, OHB01_27730, OHB01_33110, OHB01_33190, OHB01_39175.
